Lysine degradation in Yersinia aleksiciae
Subsystem of 263819.5 (emmamglass/ProbioticsAndWomensHealth), a genome-scale metabolic model of Yersinia aleksiciae. It holds 5 reactions and 5 genes.
The model file names no subsystems; reactions are grouped by the subsystem or pathway that their identifiers have in BiGG, VMH, KEGG or MetaCyc, so a group may be only a fragment of its pathway.
The model names genes by KEGG entries, such as yak:ACZ76_16795. These are probably homologs, not this organism's own genes.

reaction | equation | compartment | EC | gene rule | PMID
rxn17089_c: L-lysine 6-monooxygenase (NADPH) | L-Lysine + NADPH + O2 -> N6-Hydroxy-L-lysine + H2O + NADP | cytosol | 1.14.13.59 | yak:ACZ76_16795 | -
rxn02266_c: Acetyl-CoA:N6-hydroxy-L-lysine 6-acetyltransferase | Acetyl-CoA + N6-Hydroxy-L-lysine -> N6-Acetyl-N6-hydroxylysine + CoA | cytosol | 2.3.1.102 | yak:ACZ76_16805 | -
rxn23000_c: Crotonyl-Coa Reductase (Nad+) | NAD + Butyryl-CoA <-> NADH + H+ + Crotonyl-CoA | cytosol | 1.3.1.44, 1.3.8.1 | yak:ACZ76_08875 | -
rxn01729_c: glutarate-semialdehyde:NAD+ oxidoreductase | 5-Oxopentanoate + H2O + NAD <-> Glutarate + NADH + 2 H+ | cytosol | 1.2.1.20 | yak:ACZ76_06835 | -
rxn00321_c: L-Lysine 2,3-aminomutase | L-Lysine <-> L-beta-Lysine | cytosol | 5.4.3.2 | tgr:Tgr7_1231 | -

Genes: yak:ACZ76_16795, yak:ACZ76_08875, yak:ACZ76_16805, yak:ACZ76_06835, tgr:Tgr7_1231